Organism: Sinorhizobium saheli. Proteins placed by automatic annotation (unreviewed entries).

Member: enoyl-[acyl-carrier-protein] reductase (NADH) (EC 1.3.1.9). Genes: ATB98_18245 (A0A178YBF4), ATB98_14095 (A0A178YHW3)
  a 2,3-saturated acyl-[ACP] + NAD(+) = a (2E)-enoyl-[ACP] + NADH + H(+) [RHEA:10240]
Member: beta-ketoacyl-[acyl-carrier-protein] synthase III (EC 2.3.1.180). Genes: fabH (ATB98_05220, A0A178XVE6)
  malonyl-[ACP] + acetyl-CoA + H(+) = 3-oxobutanoyl-[ACP] + CO2 + CoA [RHEA:12080]
Member: 3-hydroxyacyl-[acyl-carrier-protein] dehydratase (EC 4.2.1.59); trans-2-decenoyl-[acyl-carrier-protein] isomerase (EC 5.3.3.14). Genes: fabA (ATB98_14105, A0A178YJ43)
  a (3R)-hydroxyacyl-[ACP] = a (2E)-enoyl-[ACP] + H2O [RHEA:13097]
  (3R)-hydroxydecanoyl-[ACP] = (2E)-decenoyl-[ACP] + H2O [RHEA:41860]
  (2E)-decenoyl-[ACP] = (3Z)-decenoyl-[ACP] [RHEA:23568]
Member: 3-oxoacyl-[acyl-carrier-protein] reductase (EC 1.1.1.100). Genes: ATB98_17095 (A0A178YAW8)
  a (3R)-hydroxyacyl-[ACP] + NADP(+) = a 3-oxoacyl-[ACP] + NADPH + H(+) [RHEA:17397]
Member: beta-ketoacyl-[acyl-carrier-protein] synthase I (EC 2.3.1.41); beta-ketoacyl-[acyl-carrier-protein] synthase II (EC 2.3.1.179). Genes: ATB98_17085 (A0A178YCT1)
  a fatty acyl-[ACP] + malonyl-[ACP] + H(+) = a 3-oxoacyl-[ACP] + holo-[ACP] + CO2 [RHEA:22836]
  (9Z)-hexadecenoyl-[ACP] + malonyl-[ACP] + H(+) = 3-oxo-(11Z)-octadecenoyl-[ACP] + holo-[ACP] + CO2 [RHEA:55040]
Other members. Genes: acpP (ATB98_17090, A0A178YAZ7), ATB98_22270 (A0A178YIQ8), ATB98_26955 (A0A178YN30)

Pathway: fatty acid biosynthesis (lipid metabolism) in Sinorhizobium saheli.
